Pathway: Other types of O-glycan biosynthesis - Grus americana (Whooping crane)
KEGG pathway game00514
Organism: Grus americana (Whooping crane) (Eukaryotes > Animals > Birds > other Neoaves)
Genes are placed on KEGG's reference pathway by orthology. The organism may not use every step.
Only part of this genome's gene assignments is listed here.
Class: Metabolism > Glycan biosynthesis and metabolism

Reactions:
- UDP-alpha-D-galactose + Procollagen 5-hydroxy-L-lysine <=> UDP + 5-(D-Galactosyloxy)-L-lysine-procollagen (R03380, EC 2.4.1.50). Catalysed by collagen beta-1,O-galactosyltransferase: COLGALT2 (129209113).
- UDP-D-galactose + Tn antigen <=> UDP + Thomsen-Friedenreich antigen (R05908, EC 2.4.1.122). Catalysed by glycoprotein-N-acetylgalactosamine 3-beta-galactosyltransferase: C1GALT1 (129202367).
- Dolichyl phosphate D-mannose + [Protein]-L-serine <=> Dolichyl phosphate + G13027 (R07620, EC 2.4.1.109). Catalysed by dolichyl-phosphate-mannose-protein mannosyltransferase: POMT2 (129206904), POMT1 (129215431).
- GDP-L-fucose + [Protein]-L-serine <=> GDP + G13052 (R09295, EC 2.4.1.221). Catalysed by peptide-O-fucosyltransferase: POFUT2 (129207829), POFUT1 (129214014).
- UDP-N-acetyl-D-glucosamine + G13052 <=> UDP + G13053 (R09296, EC 2.4.1.222). Catalysed by fringe: MFNG (129201570), LFNG (129213052), RFNG (129214477).
- CMP-N-acetylneuraminate + G13054 <=> CMP + G05914 (R09297, EC 2.4.3.6). Catalysed by N-acetyllactosaminide alpha-2,3-sialyltransferase (sialyltransferase 6): ST3GAL3 (129209328).
- CMP-N-acetylneuraminate + G13054 <=> CMP + G10982 (R09298, EC 2.4.3.1). Catalysed by beta-galactoside alpha-2,6-sialyltransferase (sialyltransferase 2): ST6GAL2 (129208175).
- UDP-D-galactose + G13053 <=> UDP + G13054 (R09299, EC 2.4.1.-). Catalysed by beta-1,4-galactosyltransferase 1: B4GALT1 (129199331); beta-1,4-galactosyltransferase 2: B4GALT2 (129209153); beta-1,4-galactosyltransferase 3: B4GALT3 (129197552), 129201545.
- UDP-N-acetyl-D-glucosamine + [Protein]-L-serine <=> UDP + G12573 (R09304, EC 2.4.1.255). Catalysed by protein O-GlcNAc transferase: OGT (129211594); EGF domain-specific O-GlcNAc transferase: EOGT (129211179).
- UDP-D-glucose + [Protein]-L-serine <=> UDP + G13051 (R09315, EC 2.4.1.376). Catalysed by EGF-domain serine glucosyl/xylosyltransferase: POGLUT1 (129198075).
- UDP-D-glucose + G13052 <=> UDP + G10981 (R09316, EC 2.4.1.-). Catalysed by UDP-glucose:O-linked fucose beta-1,3-glucosyltransferase: B3GLCT (129199213).
- UDP-D-xylose + G03532 <=> UDP + G10913 (R12637, EC 2.4.2.62). Catalysed by xylosyl alpha-1,3-xylosyltransferase: XXYLT1 (129210204).
